# Bacterial secretion system - Humibacter ginsenosidimutans
KEGG pathway huw03070
Organism: Humibacter ginsenosidimutans (Prokaryotes > Bacteria > Actinomycetota > Humibacter)
Projected from a reference pathway through KEGG orthologs, so not all of it need apply to this organism.
Only part of this genome's gene assignments is listed here.
Class: Environmental Information Processing > Membrane transport

Gram-negative bacteria secrete a wide range of proteins whose functions include biogenesis of organelles, such as pilli and flagella, nutrient acquisition, virulence, and efflux of drugs and other toxins. Six distinct secretion systems have been shown to mediate protein export through the inner and outer membranes of Gram-negative bacteria. These pathways are highly conserved throughout the Gram-negative bacterial species. In Gram-positive bacteria, secreted proteins are commonly translocated across the single membrane by the Sec pathway or the two-arginine (Tat) pathway.

Genes
secA (FPZ11_18500): preprotein translocase subunit SecA [K03070; EC 7.4.2.8]
secD (FPZ11_02780): preprotein translocase subunit SecD [K03072]
secE (FPZ11_16495): preprotein translocase subunit SecE [K03073]
secF (FPZ11_02775): preprotein translocase subunit SecF [K03074]
secG (FPZ11_02280): preprotein translocase subunit SecG [K03075]
secY (FPZ11_09445): preprotein translocase subunit SecY [K03076]
FPZ11_04270: signal recognition particle protein [K03106; EC 3.6.5.4]
ftsY (FPZ11_04280): fused signal recognition particle receptor [K03110]
tatA (FPZ11_01920): sec-independent protein translocase protein TatA [K03116]
tatC (FPZ11_01915): sec-independent protein translocase protein TatC [K03118]
yajC (FPZ11_02785): preprotein translocase subunit YajC [K03210]
yidC (FPZ11_12875): membrane protein insertase YidC [K03217]
